Urate degradation in Lentzea tibetensis

Class: Purine metabolism. Proteins placed by automatic annotation (unreviewed entries).

Sub-pathway: (S)-allantoin from urate
Step 1 of 3: factor independent urate hydroxylase (EC 1.7.3.3). Genes: pucL (FKR81_16315, A0A563EVK3)
  urate + O2 + H2O = 5-hydroxyisourate + H2O2 [RHEA:21368]
